# Valine, leucine and isoleucine biosynthesis - Desulfuromonas soudanensis
KEGG pathway des00290
Organism: Desulfuromonas soudanensis (Prokaryotes > Bacteria > Thermodesulfobacteriota > Desulfuromonas)
Genes are placed on KEGG's reference pathway by orthology. The organism may not use every step.
Class: Metabolism > Amino acid metabolism

Valine/isoleucine biosynthesis, pyruvate => valine / 2-oxobutanoate => isoleucine (module M00019, complete in this genome)
(1) Pyruvate => (S)-2-Acetolactate. (S)-2-Acetolactate + CO2 <=> 2 Pyruvate (R00226, EC 2.2.1.6). Catalysed by acetolactate synthase I/II/III large subunit: ilvB (DSOUD_1340), DSOUD_2497; acetolactate synthase I/III small subunit: ilvN (DSOUD_1341).
(2) (S)-2-Acetolactate <=> 3-Hydroxy-3-methyl-2-oxobutanoic acid (R05071, EC 1.1.1.86). Catalysed by ketol-acid reductoisomerase: DSOUD_2220.
(3) 3-Hydroxy-3-methyl-2-oxobutanoic acid <=> (R)-2,3-Dihydroxy-3-methylbutanoate. (R)-2,3-Dihydroxy-3-methylbutanoate + NADP+ <=> 3-Hydroxy-3-methyl-2-oxobutanoic acid + NADPH + H+ (R04440, EC 1.1.1.86). Catalysed by ketol-acid reductoisomerase: DSOUD_2220.
- Alternative to steps 2-3: (S)-2-Acetolactate => (R)-2,3-Dihydroxy-3-methylbutanoate. (R)-2,3-Dihydroxy-3-methylbutanoate + NADP+ <=> (S)-2-Acetolactate + NADPH + H+ (R04439, EC 1.1.1.86). Catalysed by ketol-acid reductoisomerase: DSOUD_2220.
(4) (R)-2,3-Dihydroxy-3-methylbutanoate => 3-Methyl-2-oxobutanoic acid. (R)-2,3-Dihydroxy-3-methylbutanoate <=> 3-Methyl-2-oxobutanoic acid + H2O (R04441, EC 4.2.1.9). Catalysed by dihydroxy-acid dehydratase: ilvD (DSOUD_1339).
(5) 3-Methyl-2-oxobutanoic acid => L-Valine. L-Valine + 2-Oxoglutarate <=> 3-Methyl-2-oxobutanoic acid + L-Glutamate (R01214, EC 2.6.1.42). Catalysed by branched-chain amino acid aminotransferase: DSOUD_1057, ilvE (DSOUD_3094).
(6) New starting compound: 2-Oxobutanoate => (S)-2-Aceto-2-hydroxybutanoate. Pyruvate + 2-Oxobutanoate <=> (S)-2-Aceto-2-hydroxybutanoate + CO2 (R08648, EC 2.2.1.6). Catalysed by acetolactate synthase I/II/III large subunit: ilvB, DSOUD_2497; acetolactate synthase I/III small subunit: ilvN.
(7) (S)-2-Aceto-2-hydroxybutanoate <=> (R)-3-Hydroxy-3-methyl-2-oxopentanoate (R05069, EC 1.1.1.86). Catalysed by ketol-acid reductoisomerase: DSOUD_2220.
(8) (R)-3-Hydroxy-3-methyl-2-oxopentanoate <=> (R)-2,3-Dihydroxy-3-methylpentanoate. (R)-2,3-Dihydroxy-3-methylpentanoate + NADP+ <=> (R)-3-Hydroxy-3-methyl-2-oxopentanoate + NADPH + H+ (R05068, EC 1.1.1.86). Catalysed by ketol-acid reductoisomerase: DSOUD_2220.
(9) (R)-2,3-Dihydroxy-3-methylpentanoate => (S)-3-Methyl-2-oxopentanoic acid. (R)-2,3-Dihydroxy-3-methylpentanoate <=> (S)-3-Methyl-2-oxopentanoic acid + H2O (R05070, EC 4.2.1.9). Catalysed by dihydroxy-acid dehydratase: ilvD.
(10) (S)-3-Methyl-2-oxopentanoic acid => L-Isoleucine. L-Isoleucine + 2-Oxoglutarate <=> (S)-3-Methyl-2-oxopentanoic acid + L-Glutamate (R02199, EC 2.6.1.42). Catalysed by branched-chain amino acid aminotransferase: DSOUD_1057, ilvE.

Leucine biosynthesis, 2-oxoisovalerate => 2-oxoisocaproate (module M00432, complete in this genome)
(1) 3-Methyl-2-oxobutanoic acid + Acetyl-CoA => alpha-Isopropylmalate. alpha-Isopropylmalate + CoA <=> Acetyl-CoA + 3-Methyl-2-oxobutanoic acid + H2O (R01213, EC 2.3.3.13). Catalysed by 2-isopropylmalate synthase: leuA (DSOUD_1345), cimA (DSOUD_2788).
(2) alpha-Isopropylmalate <=> (2R,3S)-3-Isopropylmalate. alpha-Isopropylmalate <=> 2-Isopropylmaleate + H2O (R03968, EC 4.2.1.33). Catalysed by 3-isopropylmalate/(R)-2-methylmalate dehydratase large subunit: leuC (DSOUD_1346); 3-isopropylmalate/(R)-2-methylmalate dehydratase small subunit: leuD (DSOUD_1347). Then: (2R,3S)-3-Isopropylmalate <=> 2-Isopropylmaleate + H2O (R04001, EC 4.2.1.33). Catalysed by 3-isopropylmalate/(R)-2-methylmalate dehydratase large subunit: leuC; 3-isopropylmalate/(R)-2-methylmalate dehydratase small subunit: leuD.
(3) (2R,3S)-3-Isopropylmalate => 4-Methyl-2-oxopentanoate. (2R,3S)-3-Isopropylmalate + NAD+ <=> (2S)-2-Isopropyl-3-oxosuccinate + NADH + H+ (R04426, EC 1.1.1.85). Catalysed by 3-isopropylmalate dehydrogenase: leuB (DSOUD_1350). Then: 4-Methyl-2-oxopentanoate + CO2 <=> (2S)-2-Isopropyl-3-oxosuccinate (R01652). Non-enzymatic.

Isoleucine biosynthesis, pyruvate => 2-oxobutanoate (module M00535, partly present)
(1) Pyruvate => (R)-2-Methylmalate. Reaction R07399. No gene is listed for this step.
(2) (R)-2-Methylmalate => 2-Methylmaleate. (R)-2-Methylmalate <=> 2-Methylmaleate + H2O (R03896, EC 4.2.1.35). Catalysed by 3-isopropylmalate/(R)-2-methylmalate dehydratase large subunit: leuC; 3-isopropylmalate/(R)-2-methylmalate dehydratase small subunit: leuD.
(3) 2-Methylmaleate => D-erythro-3-Methylmalate. 2-Methylmaleate + H2O <=> D-erythro-3-Methylmalate (R03898, EC 4.2.1.35). Catalysed by 3-isopropylmalate/(R)-2-methylmalate dehydratase large subunit: leuC; 3-isopropylmalate/(R)-2-methylmalate dehydratase small subunit: leuD.
(4) D-erythro-3-Methylmalate => 2-Oxobutanoate. 2-Oxobutanoate + CO2 + NADH + H+ <=> D-erythro-3-Methylmalate + NAD+ (R00994, EC 1.1.1.85). Catalysed by 3-isopropylmalate dehydrogenase: leuB.

Further reactions
- L-Threonine => 2-Oxobutanoate. L-Threonine <=> 2-Oxobutanoate + Ammonia (R00996, EC 4.3.1.19). Catalysed by threonine dehydratase: DSOUD_2214, tdcB (DSOUD_3566).
- 3-Methyl-2-oxobutanoic acid <=> L-Valine. L-Valine + Pyruvate <=> 3-Methyl-2-oxobutanoic acid + L-Alanine (R01215, EC 2.6.1.66). Catalysed by alanine-synthesizing transaminase: DSOUD_0341.
- L-Leucine <=> 4-Methyl-2-oxopentanoate. L-Leucine + 2-Oxoglutarate <=> 4-Methyl-2-oxopentanoate + L-Glutamate (R01090, EC 2.6.1.42). Catalysed by branched-chain amino acid aminotransferase: DSOUD_1057, ilvE.

Modules complete in this genome
- Valine/isoleucine biosynthesis, pyruvate => valine / 2-oxobutanoate => isoleucine (M00019)
- Isoleucine biosynthesis, threonine => 2-oxobutanoate => isoleucine (M00570)
- Leucine biosynthesis, 2-oxoisovalerate => 2-oxoisocaproate (M00432)
